Organism: Vicia faba var. faba

Inferred computationally, by protein orthology, from the curated rice pathway; names of forms and residue numbers follow that pathway's proteins.

Steps in order:

Step 1. Myo-inositol oxygenase
Reaction: O2 + Ins → H2O + GlcA
Location: cytosol
Catalyst: Homologues of inositol oxygenase (LOC_OS06G36560.1), inositol oxygenase activity (EC 1.13.99.1)
Where:
  Ins = myo-inositol
  GlcA = D-glucuronate
  Homologues of inositol oxygenase (LOC_OS06G36560.1) = any of Vfaba.Hedin2.R1.4g066760, Vfaba.Hedin2.R1.6g184360
Leads to: step 2

Step 2. Glucuronokinase
Reaction: GlcA + ATP → alpha-D-glucuronate 1-phosphate + ADP
Location: cytosol
Catalyst: Vfaba.Hedin2.R1.1g148080, glucuronokinase activity (EC 2.7.1.43)
Where:
  alpha-D-glucuronate 1-phosphate = D-glucuronate 1-phosphate
Leads to: step 3

Step 3. Glucuronate-1-phosphate uridylyltransferase
Reaction: alpha-D-glucuronate 1-phosphate + UTP → UDP-GlcA + PPi
Location: cytosol
Catalyst: Vfaba.Hedin2.R1.2g123320, glucuronate-1-phosphate uridylyltransferase activity (EC 2.7.7.44)
Where:
  UDP-GlcA = UDP-alpha-D-glucuronate(3-)

Members (4): Vfaba.Hedin2.R1.1g148080, Vfaba.Hedin2.R1.2g123320, Vfaba.Hedin2.R1.4g066760, Vfaba.Hedin2.R1.6g184360

These steps make up the pathway: UDP-D-glucuronate biosynthesis (from myo-inositol)
Plant Reactome R-VFA-1119431

Part of: Carbohydrate metabolism